A KEGG organism pathway
Organism: Balearica regulorum gibbericeps (East African grey crowned-crane) (Eukaryotes > Animals > Birds > other Neoaves)
Derived from the reference map by orthology, which does not show that the pathway is active here.
Only part of this genome's gene assignments is listed here.

Genes:
  DPP4 (104643913): LOW QUALITY PROTEIN: dipeptidyl peptidase 4 [K01278; EC 3.4.14.5]
  EGFR (104638183): LOW QUALITY PROTEIN: epidermal growth factor receptor [K04361; EC 2.7.10.1]
  CLDN11 (104632316): claudin-11 [K06087]
  CLDN18 (104635158): claudin-18 isoform X1 [K06087]
  104637133: putative claudin-24 [K06087]
  104638674: claudin-3-like [K06087]
  CLDN19 (104640472): claudin-19 [K06087]
  CD9 (104636628): CD9 antigen [K06460]
  CD81 (104636043): CD81 antigen [K06508]
  LAMP2 (104630158): lysosome-associated membrane glycoprotein 2 [K06528]
  LAMP1 (104636024): lysosome-associated membrane glycoprotein 1 [K06528]
  EPCAM (104629224): epithelial cell adhesion molecule [K06737]
  TSG101 (104633755): tumor susceptibility gene 101 protein [K12183]
  CHMP4B (104634222): charged multivesicular body protein 4b-like [K12194]
  VPS4B (104643176): LOW QUALITY PROTEIN: vacuolar protein sorting-associated protein 4B-like [K12196]
  CHMP1B (104630242): charged multivesicular body protein 1b [K12197]
  CHMP1A (104632615): charged multivesicular body protein 1a [K12197]
  PDCD6IP (104633433): LOW QUALITY PROTEIN: programmed cell death 6-interacting protein-like [K12200]
  SCARB1 (104643418): scavenger receptor class B member 1 [K13885]
  SLC10A1 (104640285): solute carrier family 10 (sodium/bile acid cotransporter), member 1 [K14341]
  CHMP7 (104637438): charged multivesicular body protein 7 [K15053]
  IST1 (104629898): vacuolar protein sorting-associated protein IST1 [K19476]

Name of this pathway: Virion - Hepatitis viruses - Balearica regulorum gibbericeps (East African grey crowned-crane)
KEGG pathway breg03272
Class: Genetic Information Processing > Information processing in viruses
